Exchange/demand reaction in Cuneatibacter caecimuris DSM 29486
Subsystem of AGORA2 Cuneatibacter caecimuris DSM 29486, a genome-scale metabolic model of Cuneatibacter caecimuris DSM 29486, version 2.01. It holds 128 reactions and 112 genes.

1. Demand for ATP, Cytosolic
   ATP + H2O -> ADP + H+ + phosphate  (cytosol)

2. DNA replication
   -> DNA replication  (cytosol)
   Genes: unknown gene and (Cuneatibacter_caecimuris_DSM_29486__.RAST.CDS.2267 or Cuneatibacter_caecimuris_DSM_29486__.RAST.CDS.3000) and Cuneatibacter_caecimuris_DSM_29486__.RAST.CDS.347 and (Cuneatibacter_caecimuris_DSM_29486__.RAST.CDS.277 or Cuneatibacter_caecimuris_DSM_29486__.RAST.CDS.75) and Cuneatibacter_caecimuris_DSM_29486__.RAST.CDS.1508 and Cuneatibacter_caecimuris_DSM_29486__.RAST.CDS.265 and Cuneatibacter_caecimuris_DSM_29486__.RAST.CDS.1170 and unknown gene and Cuneatibacter_caecimuris_DSM_29486__.RAST.CDS.2999 and Cuneatibacter_caecimuris_DSM_29486__.RAST.CDS.1130 and (Cuneatibacter_caecimuris_DSM_29486__.RAST.CDS.2913 or Cuneatibacter_caecimuris_DSM_29486__.RAST.CDS.1701 or Cuneatibacter_caecimuris_DSM_29486__.RAST.CDS.2137) and Cuneatibacter_caecimuris_DSM_29486__.RAST.CDS.3227 and Cuneatibacter_caecimuris_DSM_29486__.RAST.CDS.1509 and (Cuneatibacter_caecimuris_DSM_29486__.RAST.CDS.3186 or Cuneatibacter_caecimuris_DSM_29486__.RAST.CDS.940) and Cuneatibacter_caecimuris_DSM_29486__.RAST.CDS.3091 and Cuneatibacter_caecimuris_DSM_29486__.RAST.CDS.489 and Cuneatibacter_caecimuris_DSM_29486__.RAST.CDS.1317 and unknown gene and Cuneatibacter_caecimuris_DSM_29486__.RAST.CDS.2263 and Cuneatibacter_caecimuris_DSM_29486__.RAST.CDS.2264 and (Cuneatibacter_caecimuris_DSM_29486__.RAST.CDS.3009 or Cuneatibacter_caecimuris_DSM_29486__.RAST.CDS.611 or Cuneatibacter_caecimuris_DSM_29486__.RAST.CDS.1297) and unknown gene and Cuneatibacter_caecimuris_DSM_29486__.RAST.CDS.2268

3. Protein biosynthesis
   -> Protein biosynthesis  (cytosol)
   Genes: Cuneatibacter_caecimuris_DSM_29486__.RAST.CDS.914 and Cuneatibacter_caecimuris_DSM_29486__.RAST.CDS.2034 and Cuneatibacter_caecimuris_DSM_29486__.RAST.CDS.898 and Cuneatibacter_caecimuris_DSM_29486__.RAST.CDS.907 and Cuneatibacter_caecimuris_DSM_29486__.RAST.CDS.2873 and Cuneatibacter_caecimuris_DSM_29486__.RAST.CDS.912 and Cuneatibacter_caecimuris_DSM_29486__.RAST.CDS.2828 and Cuneatibacter_caecimuris_DSM_29486__.RAST.CDS.2261 and Cuneatibacter_caecimuris_DSM_29486__.RAST.CDS.869 and Cuneatibacter_caecimuris_DSM_29486__.RAST.CDS.1305 and Cuneatibacter_caecimuris_DSM_29486__.RAST.CDS.1933 and Cuneatibacter_caecimuris_DSM_29486__.RAST.CDS.896 and (Cuneatibacter_caecimuris_DSM_29486__.RAST.CDS.1930 or Cuneatibacter_caecimuris_DSM_29486__.RAST.CDS.868) and Cuneatibacter_caecimuris_DSM_29486__.RAST.CDS.911 and Cuneatibacter_caecimuris_DSM_29486__.RAST.CDS.80 and Cuneatibacter_caecimuris_DSM_29486__.RAST.CDS.486 and (Cuneatibacter_caecimuris_DSM_29486__.RAST.CDS.2442 or Cuneatibacter_caecimuris_DSM_29486__.RAST.CDS.1956) and Cuneatibacter_caecimuris_DSM_29486__.RAST.CDS.889 and Cuneatibacter_caecimuris_DSM_29486__.RAST.CDS.2952 and Cuneatibacter_caecimuris_DSM_29486__.RAST.CDS.1906 and Cuneatibacter_caecimuris_DSM_29486__.RAST.CDS.888 and Cuneatibacter_caecimuris_DSM_29486__.RAST.CDS.897 and Cuneatibacter_caecimuris_DSM_29486__.RAST.CDS.2706 and Cuneatibacter_caecimuris_DSM_29486__.RAST.CDS.884 and Cuneatibacter_caecimuris_DSM_29486__.RAST.CDS.903 and Cuneatibacter_caecimuris_DSM_29486__.RAST.CDS.915 and Cuneatibacter_caecimuris_DSM_29486__.RAST.CDS.343 and Cuneatibacter_caecimuris_DSM_29486__.RAST.CDS.58 and Cuneatibacter_caecimuris_DSM_29486__.RAST.CDS.2874 and Cuneatibacter_caecimuris_DSM_29486__.RAST.CDS.1931 and Cuneatibacter_caecimuris_DSM_29486__.RAST.CDS.901 and unknown gene and Cuneatibacter_caecimuris_DSM_29486__.RAST.CDS.1032 and Cuneatibacter_caecimuris_DSM_29486__.RAST.CDS.1904 and Cuneatibacter_caecimuris_DSM_29486__.RAST.CDS.263 and Cuneatibacter_caecimuris_DSM_29486__.RAST.CDS.906 and unknown gene and Cuneatibacter_caecimuris_DSM_29486__.RAST.CDS.2974 and (Cuneatibacter_caecimuris_DSM_29486__.RAST.CDS.2791 or Cuneatibacter_caecimuris_DSM_29486__.RAST.CDS.1835) and unknown gene and Cuneatibacter_caecimuris_DSM_29486__.RAST.CDS.899 and Cuneatibacter_caecimuris_DSM_29486__.RAST.CDS.904 and Cuneatibacter_caecimuris_DSM_29486__.RAST.CDS.886 and Cuneatibacter_caecimuris_DSM_29486__.RAST.CDS.1932 and Cuneatibacter_caecimuris_DSM_29486__.RAST.CDS.288 and Cuneatibacter_caecimuris_DSM_29486__.RAST.CDS.2789 and Cuneatibacter_caecimuris_DSM_29486__.RAST.CDS.2450 and Cuneatibacter_caecimuris_DSM_29486__.RAST.CDS.1473 and Cuneatibacter_caecimuris_DSM_29486__.RAST.CDS.910 and Cuneatibacter_caecimuris_DSM_29486__.RAST.CDS.599 and Cuneatibacter_caecimuris_DSM_29486__.RAST.CDS.3240 and Cuneatibacter_caecimuris_DSM_29486__.RAST.CDS.2788 and Cuneatibacter_caecimuris_DSM_29486__.RAST.CDS.2476 and Cuneatibacter_caecimuris_DSM_29486__.RAST.CDS.2367 and Cuneatibacter_caecimuris_DSM_29486__.RAST.CDS.887 and Cuneatibacter_caecimuris_DSM_29486__.RAST.CDS.2451 and Cuneatibacter_caecimuris_DSM_29486__.RAST.CDS.2270 and Cuneatibacter_caecimuris_DSM_29486__.RAST.CDS.1905 and Cuneatibacter_caecimuris_DSM_29486__.RAST.CDS.902 and Cuneatibacter_caecimuris_DSM_29486__.RAST.CDS.2826 and unknown gene and Cuneatibacter_caecimuris_DSM_29486__.RAST.CDS.3161 and Cuneatibacter_caecimuris_DSM_29486__.RAST.CDS.64 and Cuneatibacter_caecimuris_DSM_29486__.RAST.CDS.905 and Cuneatibacter_caecimuris_DSM_29486__.RAST.CDS.676 and Cuneatibacter_caecimuris_DSM_29486__.RAST.CDS.2082 and Cuneatibacter_caecimuris_DSM_29486__.RAST.CDS.909 and Cuneatibacter_caecimuris_DSM_29486__.RAST.CDS.230 and Cuneatibacter_caecimuris_DSM_29486__.RAST.CDS.908 and Cuneatibacter_caecimuris_DSM_29486__.RAST.CDS.1304 and Cuneatibacter_caecimuris_DSM_29486__.RAST.CDS.2138 and Cuneatibacter_caecimuris_DSM_29486__.RAST.CDS.1163 and Cuneatibacter_caecimuris_DSM_29486__.RAST.CDS.2136 and Cuneatibacter_caecimuris_DSM_29486__.RAST.CDS.2083 and Cuneatibacter_caecimuris_DSM_29486__.RAST.CDS.900 and Cuneatibacter_caecimuris_DSM_29486__.RAST.CDS.913 and Cuneatibacter_caecimuris_DSM_29486__.RAST.CDS.895

4. RNA transcription
   -> RNA transcription  (cytosol)
   Genes: Cuneatibacter_caecimuris_DSM_29486__.RAST.CDS.1828 and unknown gene and Cuneatibacter_caecimuris_DSM_29486__.RAST.CDS.2996 and (Cuneatibacter_caecimuris_DSM_29486__.RAST.CDS.135 or Cuneatibacter_caecimuris_DSM_29486__.RAST.CDS.3092) and Cuneatibacter_caecimuris_DSM_29486__.RAST.CDS.885 and Cuneatibacter_caecimuris_DSM_29486__.RAST.CDS.2260 and Cuneatibacter_caecimuris_DSM_29486__.RAST.CDS.2547 and unknown genes and Cuneatibacter_caecimuris_DSM_29486__.RAST.CDS.76 and unknown gene and Cuneatibacter_caecimuris_DSM_29486__.RAST.CDS.61 and Cuneatibacter_caecimuris_DSM_29486__.RAST.CDS.1829

Boundary reactions, cytosol, leaves the system: 2-(Hydroxymethyl)phenol; 4-Hydroxy-benzyl alcohol; 5-deoxyribose.

Boundary reactions, cytosol, both ways: 4,5-dihydroxy-2,3-pentanedione; Produced biomass; Peptidoglycan polymer (n-1 subunits).

Boundary reactions, extracellular space, both ways: (S)-propane-1,2-diol; meso-2,6-Diaminoheptanedioate; L-cysteate(1-); Acetate; Acetaldehyde; N-acetyl-D-glucosamine; Adenosylcobalamin; L-alanine; L-alanyl-L-aspartate; L-alanyl-L-glutamine; L-alanyl-L-glutamate; L-alanylglycine; L-alanyl-L-histidine; L-alanyl-L-leucine; L-alanyl-L-threonine; L-arabinose; Arabinotriose; Arbutin; L-arginine; Biotin; butanesulfonate; calcium(2+); Cob(I)alamin; Cob(II)alamin; Cadmium; cellobiose; L-cysteinylglycine; Chloride; Carbon dioxide; Co2+; chromate; Cu2+; Dextrin; ethanesulfonate; Ethanol; Fe2+; Fe3+; Folate; Formate; D-Fructose; galactitol; D-Glucosamine; D-glucose; L-glutamate; Glycyl-L-asparagine; Glycyl-L-aspartate; Glycerol 3-phosphate; Gly-Cys; Glycyl-L-glutamine; Glycyl-L-glutamate; Glycylleucine; Glycyl-L-methionine; Glycylphenylalanine; Glycylproline; Glycyl-L-tyrosine; proton; Water; hexanesulfonate; Hg2+; L-histidine; Hypoxanthine; L-isoleucine; Isethionic acid; potassium; D-lactate; Lactose; L-leucine; Maltose; D-Mannose; mannotriose (beta-1,4); Melibiose; D-Methionine; L-methionine; L-methionyl-L-alanine; L-methionine-R-sulfoxide; L-Methionine Sulfoxide; magnesium; Mn2+; D-Mannitol; 3-(n-Morpholino)Propanesulfonic Acid; Menaquinone 7; methanesulfonate; Sodium; Nicotinate; Ammonium; O2; octadecanoate (n-C18:0); Ornithine; Lead; L-phenylalanine; Protoheme; hydrogenphosphate; (R)-Pantothenate; Diphosphate; L-proline; Putrescine; Raffinose; Riboflavin; L-Rhamnose; Salicin; D-glucitol; L-serine; Siroheme; sulfate; Spermidine; Stachyose; Succinate; Sucrose; sulfoacetate; Taurine; Thiamin; Thymidine; Trehalose; L-tyrosine; uracil; L-valine; aldehydo-D-xylose; Zinc.